Organism: Anthoceros agrestis
Source: MapMan bin assignment (PLAZA 5.0)

Genes assigned to this bin (1):
- AagrBONN_evm.TU.Sc2ySwM_368.981

MapMan bin: Multi-process regulation > phosphatidylinositol and inositol phosphate system > degradation > 5-phosphatase activities > type-II inositol-polyphosphate 5-phosphatase
Identifier: 27.5.2.4.2
Parent bin: Multi-process regulation > phosphatidylinositol and inositol phosphate system > degradation > 5-phosphatase activities
